Glycine cleavage in Rubripirellula lacrimiformis K22.7

Genome GCF_007741535.1 (Planctomycetota); 5 of 5 orthologous groups present.

- GcvP1, Glycine cleavage system protein P (pyridoxal-binding), N-terminal domain (COG0403; EC 1.4.4.2): K227x_RS14955 (WP_145170655.1, 1001 aa)
- GcvP2, Glycine cleavage system protein P (pyridoxal-binding), C-terminal domain (COG1003; EC 1.4.4.2): K227x_RS14955 (WP_145170655.1, 1001 aa)
- GcvT, Glycine cleavage system protein T (aminomethyltransferase) (COG0404; EC 2.1.2.10): K227x_RS05055 (WP_145168481.1, 374 aa)
- GcvH, Glycine cleavage system protein H (lipoate-binding) (COG0509): K227x_RS05060 (WP_145168483.1, 133 aa), K227x_RS27865 (WP_145178562.1, 145 aa)
- Lpd, Dihydrolipoyl dehydrogenase (COG1249; EC 1.8.1.4): K227x_RS00295 (WP_145167437.1, 479 aa), K227x_RS04935 (WP_246146534.1, 284 aa), K227x_RS08180 (WP_145169061.1, 463 aa), K227x_RS14650 (WP_145170552.1, 452 aa), K227x_RS15290 (WP_145170754.1, 466 aa), K227x_RS18110 (WP_145171683.1, 507 aa), K227x_RS27750 (WP_145175738.1, 553 aa)
